Organism: Nicotiana attenuata

Inferred computationally, by protein orthology, from the curated rice pathway; names of forms and residue numbers follow that pathway's proteins.

Steps in order:

Step 1: GA12+O2+alpha-ketoglutarate->GA15+CO2+succinate
Reaction: GA12 + O2 + 2OG → GA15 + CO2 + SUCCA
Location: cytosol
Where:
  GA12 = gibberellin A12
  2OG = 2-oxoglutarate(2-)
  GA15 = gibberellin A15 (diacid form)
  SUCCA = succinate(2-)
Next: step 2

Step 2: GA15+alpha-ketoglutarate+O2->GA24+succinate+CO2+H2O
Reaction: GA15 + 2OG + O2 → GA24 + SUCCA + CO2 + H2O
Location: cytosol
Enzyme or catalyst: gibberellin 20-oxidase, 2-oxoglutarate-dependent dioxygenase activity (EC 1.14.11)
Where:
  GA24 = gibberellin A24
  gibberellin 20-oxidase = any of Homologues of gibberellin 2-beta-dioxygenase 7 (LOC_OS07G01340.1), LOC109225661
  Homologues of gibberellin 2-beta-dioxygenase 7 (LOC_OS07G01340.1) = any of GA2OX8_2, GA2OX8_3
Next: step 4, step 3

Step 3: GA24+O2+alpha-ketoglutarate->GA9+CO2+succinate
Reaction: GA24 + O2 + 2OG → GA9 + CO2 + SUCCA
Location: cytosol
Where:
  GA9 = gibberellin A9

Step 4: GA24+O2+alpha-ketoglutarate->GA25+CO2+succinate
Reaction: GA24 + O2 + 2OG → GA25 + CO2 + SUCCA
Location: cytosol
Where:
  GA25 = gibberellin A25

Participating genes (3): GA2OX8_2, GA2OX8_3, LOC109225661

These steps make up the pathway: Gibberellin biosynthesis I (non C-3, non C-13 hydroxylation)
Plant Reactome R-NAT-1119625; GO: gibberellin biosynthetic process (GO:0009686)

Parent pathway: Hormone signaling, transport, and metabolism